A KEGG organism pathway
Organism: Celeribacter marinus (Prokaryotes > Bacteria > Alphaproteobacteria > Celeribacter)
Derived from the reference map by orthology, which does not show that the pathway is active here.

[Reactions]
  3-Hydroxy-3-(4-methylpent-3-en-1-yl)glutaryl-CoA => 7-Methyl-3-oxo-6-octenoyl-CoA. 3-Hydroxy-3-(4-methylpent-3-en-1-yl)glutaryl-CoA <=> 7-Methyl-3-oxo-6-octenoyl-CoA + Acetate (R08090, EC 4.1.3.4). Catalysed by hydroxymethylglutaryl-CoA lyase: IMCC12053_266.
  (2E)-5-Methylhexa-2,4-dienoyl-CoA => 3-Hydroxy-5-methylhex-4-enoyl-CoA. (2E)-5-Methylhexa-2,4-dienoyl-CoA + H2O <=> 3-Hydroxy-5-methylhex-4-enoyl-CoA (R08093, EC 4.2.1.17). Catalysed by 3-hydroxyacyl-CoA dehydrogenase / enoyl-CoA hydratase / 3-hydroxybutyryl-CoA epimerase: IMCC12053_2784.
  3-Hydroxy-5-methylhex-4-enoyl-CoA => 5-Methyl-3-oxo-4-hexenoyl-CoA. 3-Hydroxy-5-methylhex-4-enoyl-CoA + NAD+ <=> 5-Methyl-3-oxo-4-hexenoyl-CoA + NADH + H+ (R08094, EC 1.1.1.35). Catalysed by 3-hydroxyacyl-CoA dehydrogenase / enoyl-CoA hydratase / 3-hydroxybutyryl-CoA epimerase: IMCC12053_2784.
  cis-2-Methyl-5-isopropylhexa-2,5-dienoyl-CoA => 3-Hydroxy-2,6-dimethyl-5-methylene-heptanoyl-CoA. cis-2-Methyl-5-isopropylhexa-2,5-dienoyl-CoA + H2O <=> 3-Hydroxy-2,6-dimethyl-5-methylene-heptanoyl-CoA (R06411, EC 4.2.1.17). Catalysed by 3-hydroxyacyl-CoA dehydrogenase / enoyl-CoA hydratase / 3-hydroxybutyryl-CoA epimerase: IMCC12053_2784.
  trans-2-Methyl-5-isopropylhexa-2,5-dienoyl-CoA => 3-Hydroxy-2,6-dimethyl-5-methylene-heptanoyl-CoA. trans-2-Methyl-5-isopropylhexa-2,5-dienoyl-CoA + H2O <=> 3-Hydroxy-2,6-dimethyl-5-methylene-heptanoyl-CoA (R06412, EC 4.2.1.17). Catalysed by 3-hydroxyacyl-CoA dehydrogenase / enoyl-CoA hydratase / 3-hydroxybutyryl-CoA epimerase: IMCC12053_2784.

This pathway is Pinene, camphor and geraniol degradation - Celeribacter marinus.
KEGG pathway cmar00907
Class: Metabolism > Metabolism of terpenoids and polyketides
